Isoprenoid biosynthesis in Nitrosophilus alvini EPR55-1

Genome GCF_015100395.1 (Campylobacterota); 8 of 18 orthologous groups present.

- GpsA, Glycerol-3-phosphate dehydrogenase (COG0240; EC 1.1.1.94): EPR_RS05020 (WP_200762168.1, 295 aa)
- Dxr, 1-deoxy-D-xylulose 5-phosphate reductoisomerase (COG0743; EC 1.1.1.267): EPR_RS08660 (WP_234697129.1, 362 aa)
- IspA, Geranylgeranyl pyrophosphate synthase (COG0142; EC 2.5.1.10): EPR_RS01040 (WP_200763212.1, 287 aa), EPR_RS05115 (WP_200762186.1, 300 aa)
- IspD, 2-C-methyl-D-erythritol 4-phosphate cytidylyltransferase (COG1211; EC 2.7.7.60): EPR_RS02900 (WP_200763784.1, 373 aa)
- IspE, 4-diphosphocytidyl-2-C-methyl-D-erythritol 2-phosphate synthase (COG1947; EC 2.7.1.148): EPR_RS01670 (WP_200763432.1, 273 aa)
- IspF, 2-C-methyl-D-erythritol 2,4-cyclodiphosphate synthase (COG0245; EC 4.6.1.12): EPR_RS02900 (WP_200763784.1, 373 aa)
- IspG, 4-hydroxy-3-methylbut-2-enyl diphosphate synthase IspG/GcpE (COG0821; EC 1.17.7.1;EC 1.17.7.3): EPR_RS07780 (WP_267905523.1, 374 aa)
- IspH, 4-Hydroxy-3-methylbut-2-enyl diphosphate reductase IspH (COG0761; EC 1.17.7.4): EPR_RS03300 (WP_200763855.1, 275 aa)
Not found in this genome: GlpA (COG0578), DAK1 (COG2376), GldA (COG0371), PksG (COG3425), HMG1 (COG1257), ERG12 (COG1577), ERG8 (COG3890), MVD1 (COG3407), Idi (COG1443), LldD (COG1304)
